Protein homeostasis > ubiquitin-proteasome system > ubiquitin-fold protein deconjugation > ubiquitin deconjugation > UBP deubiquitinase activities > deubiquitinase (UBP12-13)
Elaeis guineensis, MapMan bin assignment (PLAZA 5.0)

Identifier: 19.2.3.1.1.5
Parent bin: Protein homeostasis > ubiquitin-proteasome system > ubiquitin-fold protein deconjugation > ubiquitin deconjugation > UBP deubiquitinase activities

Genes assigned to this bin (4):
- p5.00_sc00074_p0093
- p5.00_sc00170_p0037
- p5.00_sc00764_p0001
- p5.00_sc00764_p0002
